One subsystem of 2763661.3 (emmamglass/ProbioticsAndWomensHealth), a genome-scale metabolic model of Bianquea renquensis: 6 reactions and 35 genes.
The model file names no subsystems; reactions are grouped by the subsystem or pathway that their identifiers have in BiGG, VMH, KEGG or MetaCyc, so a group may be only a fragment of its pathway.
The model names genes by KEGG entries, such as cthd:CDO33_10450. These are probably homologs, not this organism's own genes.

1. Digalactosylceramide galactohydrolase, EC 3.2.1.22
   Digalactosylceramide + H2O ⇌ beta D-Galactose + Cerebroside  (cytosol)
   Genes: cthd:CDO33_10450 or cce:Ccel_1002 or bpro:PMF13cell1_01199 or pswu:SY83_02135 or ega:AL523_16740 or vbc:C5Q97_15270 or mas:Mahau_1075 or taz:TREAZ_2287 or coh:EAV92_00055

2. Acylneuraminyl hydrolase, EC 3.2.1.18
   5-acetamido-3,5-dideoxy-D-glycero-beta-D-galacto-non-2-ulopyranosonate + Cerebroside ⇌ GM4 + H2O  (cytosol)
   Genes: roo:G5S37_06950 or tpyo:X956_00875 or cmr:Cycma_5012 or bbp:BBPR_1793 or nso:NIASO_10815 or pseg:D3H65_00940 or rul:UC8_36620 or noh:G5V57_25500

3. Sulfatide sulfohydrolase, EC 3.1.6.1, 3.1.6.8
   Sulfatide + H2O ⇌ Sulfate + H+ + Cerebroside  (cytosol)
   Genes: meku:HUW50_24125 or gog:C1280_29950 or vir:X953_15095 or now:GBF35_41150

4. D-galactosyl-N-acylsphingosine galactohydrolase, EC 3.2.1.46
   H2O + Cerebroside ⇌ Ceramide + alpha-D-Galactose  (cytosol)
   Genes: wfu:AXE80_06115

5. D-Glucosyl-N-acylsphingosine glucohydrolase, EC 3.2.1.45
   Glucocerebroside + H2O ⇌ Ceramide + ALPHA-D-GLUCOSE  (cytosol)
   Genes: palb:EJC50_27955 or ccz:CCALI_00294

6. R06099, EC 3.2.1.23
   LacCer + H2O ⇌ alpha-D-Galactose + Glucocerebroside  (cytosol)
   Genes: mro:MROS_0969 or cspu:CGC55_10415 or tsc:TSC_c19250 or clb:Clo1100_0159 or pswu:SY83_01535 or pjd:Pjdr2_4178 or bli:BL03780 or saca:FFV09_20810 or alus:STSP2_02529 or lrs:PX52LOC_03356 or fgi:OP10G_0307

Genes: cthd:CDO33_10450, cce:Ccel_1002, bpro:PMF13cell1_01199, pswu:SY83_02135, ega:AL523_16740, vbc:C5Q97_15270, mas:Mahau_1075, taz:TREAZ_2287, coh:EAV92_00055, palb:EJC50_27955, ccz:CCALI_00294, roo:G5S37_06950, tpyo:X956_00875, cmr:Cycma_5012, bbp:BBPR_1793, nso:NIASO_10815, pseg:D3H65_00940, rul:UC8_36620, noh:G5V57_25500, mro:MROS_0969, cspu:CGC55_10415, tsc:TSC_c19250, clb:Clo1100_0159, pswu:SY83_01535, pjd:Pjdr2_4178, bli:BL03780, saca:FFV09_20810, alus:STSP2_02529, lrs:PX52LOC_03356, fgi:OP10G_0307, meku:HUW50_24125, gog:C1280_29950, vir:X953_15095, now:GBF35_41150, wfu:AXE80_06115

Subsystem: Sphingolipid metabolism